Organism: Vigna angularis
Source: PlantRegMap
Method: promoter scan with the factor's binding motif, no further support

Genes with the motif in their promoter (928):
Vang0002ss00150, Vang0002ss00660, Vang0002ss00960, Vang0002ss01100, Vang0002ss01270, Vang0002ss01510, Vang0002ss01890, Vang0004ss00230, Vang0004ss00670, Vang0004ss00910, Vang0004ss00950, Vang0004ss01030, Vang0005s00780, Vang0005s00930, Vang0005s01110, Vang0005s01350, Vang0005s01520, Vang0010ss00930, Vang0010ss01110, Vang0010ss01430, Vang0010ss01630, Vang0010ss01750, Vang0010ss01930, Vang0010ss02660, Vang0010ss02700,
Vang0010ss02730, Vang0010ss02820, Vang0011ss00030, Vang0011ss00040, Vang0011ss00140, Vang0013ss00150, Vang0013ss00300, Vang0013ss00340, Vang0016ss00070, Vang0016ss00190, Vang0017s00250, Vang0017s00520, Vang0017s01000, Vang0017s01110, Vang0021ss00390, Vang0021ss00520, Vang0021ss00530, Vang0021ss00550, Vang0021ss00920, Vang0021ss01680, Vang0021ss01750, Vang0021ss02070, Vang0021ss02130, Vang0021ss02340, Vang0021ss02350,
Vang0021ss02760, Vang0021ss02860, Vang0022ss00030, Vang0022ss00500, Vang0022ss00530, Vang0022ss00610, Vang0022ss00890, Vang0022ss01050, Vang0022ss01280, Vang0022ss01290, Vang0022ss01860, Vang0022ss02520, Vang0022ss03600, Vang0022ss03870, Vang0022ss04130, Vang0022ss04170, Vang0022ss04560, Vang0026ss00180, Vang0026ss00420, Vang0026ss00560, Vang0026ss00720, Vang0027ss00080, Vang0027ss00330, Vang0027ss00460, Vang0029ss00180,
Vang0029ss00300, Vang0029ss00420, Vang0030ss00070, Vang0030ss00090, Vang0030ss00180, Vang0032ss00210, Vang0032ss00230, Vang0032ss00410, Vang0032ss00490, Vang0032ss00650, Vang0032ss00700, Vang0032ss00750, Vang0032ss00900, Vang0032ss01460, Vang0032ss01560, Vang0032ss01670, Vang0032ss01710, Vang0032ss02270, Vang0032ss02420, Vang0033ss00170, Vang0033ss00520, Vang0033ss01390, Vang0033ss01480, Vang0033ss01530, Vang0033ss01750,
Vang0038s00180, Vang0038s00640, Vang0038s00680, Vang0039ss00300, Vang0039ss00620, Vang0039ss00760, Vang0039ss00930, Vang0039ss01320, Vang0039ss01780, Vang0039ss01820, Vang0041s00010, Vang0041s00440, Vang0041ss00390, Vang0045ss00180, Vang0045ss00730, Vang0045ss00800, Vang0045ss01230, Vang0045ss01430, Vang0045ss01530, Vang0051s00150, Vang0051s00340, Vang0051s00480, Vang0052ss00070, Vang0052ss00150, Vang0052ss00270,
Vang0052ss00380, Vang0053ss00070, Vang0053ss00330, Vang0057s00650, Vang0057ss00230, Vang0057ss00300, Vang0057ss00630, Vang0057ss01670, Vang0058ss00370, Vang0058ss00780, Vang0062ss00680, Vang0063ss00340, Vang0063ss00650, Vang0063ss00750, Vang0064ss00620, Vang0065s00130, Vang0065s00330, Vang0066ss00230, Vang0069ss00020, Vang0069ss00260, Vang0069ss00460, Vang0069ss01100, Vang0069ss01120, Vang0069ss01390, Vang0069ss01750,
Vang0069ss02120, Vang0070s00150, Vang0070s00750, Vang0076s00060, Vang0082s00270, Vang0082s00500, Vang0082s00600, Vang0084s00330, Vang0084s00410, Vang0087s00020, Vang0087s00300, Vang0087s00500, Vang0090s00120, Vang0109s00400, Vang0110s00220, Vang0112s00040, Vang0112s00050, Vang0112s00290, Vang0114s00100, Vang0114s00540, Vang0121s00780, Vang0126s00060, Vang0134s00340, Vang0134s00390, Vang0134s00460,
Vang0137s00100, Vang0137s00220, Vang0143s00270, Vang0143s00310, Vang0145s00420, Vang0145s00730, Vang0148s00070, Vang0155s00280, Vang0156s00380, Vang0156s00470, Vang0159s00070, Vang0159s00120, Vang0159s00200, Vang0159s00620, Vang0162s00090, Vang0162s00300, Vang0162s00320, Vang0164s00260, Vang0172s00140, Vang0172s00280, Vang0172s00630, Vang0172s00680, Vang0174s00080, Vang0176s00070, Vang0176s00120,
Vang0176s00320, Vang0179s00010, Vang0179s00080, Vang0179s00160, Vang0182s00090, Vang0182s00100, Vang0182s00480, Vang0184s00470, Vang0189s00140, Vang0190s00180, Vang0190s00320, Vang0191s00030, Vang0191s00050, Vang01g00190, Vang01g00230, Vang01g01090, Vang01g01220, Vang01g01710, Vang01g01890, Vang01g02280, Vang01g02300, Vang01g02680, Vang01g02930, Vang01g02950, Vang01g02960,
Vang01g03690, Vang01g03950, Vang01g04360, Vang01g04510, Vang01g04710, Vang01g05130, Vang01g05340, Vang01g05550, Vang01g06140, Vang01g06260, Vang01g06660, Vang01g06850, Vang01g07350, Vang01g07580, Vang01g07690, Vang01g08660, Vang01g08730, Vang01g09260, Vang01g09310, Vang01g09320, Vang01g09410, Vang01g09710, Vang01g10000, Vang01g10120, Vang01g10320,
Vang01g10980, Vang01g11010, Vang01g11050, Vang01g11090, Vang01g11900, Vang01g11920, Vang01g12530, Vang01g12610, Vang01g12900, Vang01g13110, Vang01g13240, Vang01g13370, Vang01g13800, Vang01g13940, Vang01g14050, Vang01g14130, Vang01g14150, Vang01g14340, Vang01g14830, Vang01g14940, Vang01g14960, Vang01g15300, Vang01g15530, Vang01g16440, Vang01g16460,
Vang01g17550, Vang01g18180, Vang01g18220, Vang01g18460, Vang01g18520, Vang01g18840, Vang01g18980, Vang0200s00010, Vang0200s00130, Vang0200s00330, Vang0203s00190, Vang0203s00300, Vang0204s00090, Vang0205s00080, Vang0206s00200, Vang0216s00270, Vang0217s00350, Vang0221s00160, Vang0228s00020, Vang0228s00190, Vang0228s00300, Vang0229s00180, Vang0229s00190, Vang0229s00210, Vang0229s00240,
Vang0236s00160, Vang0236s00200, Vang0236s00350, Vang0236s00390, Vang0238s00010, Vang0238s00170, Vang0238s00200, Vang0238s00270, Vang0248s00020, Vang0248s00200, Vang0248s00240, Vang0250s00020, Vang0255s00200, Vang0256s00010, Vang0256s00060, Vang0259s00150, Vang0260s00280, Vang0262s00060, Vang0262s00080, Vang0263s00070, Vang0268s00480, Vang0273s00250, Vang0276s00280, Vang0278s00040, Vang0278s00080,
Vang0286s00130, Vang0291s00050, Vang0295s00050, Vang0295s00130, Vang02g00180, Vang02g00210, Vang02g00230, Vang02g01220, Vang02g01350, Vang02g01610, Vang02g01660, Vang02g01890, Vang02g02090, Vang02g02240, Vang02g02520, Vang02g02860, Vang02g03160, Vang02g03960, Vang02g04110, Vang02g04410, Vang02g05620, Vang02g06150, Vang02g06580, Vang02g07740, Vang02g08320,
Vang02g08340, Vang02g08450, Vang02g08590, Vang02g08710, Vang02g08740, Vang02g08880, Vang02g09370, Vang02g09660, Vang02g09890, Vang02g09940, Vang02g10830, Vang02g10980, Vang02g11910, Vang02g12000, Vang02g12010, Vang02g12510, Vang02g12710, Vang02g12860, Vang02g12960, Vang02g12980, Vang02g13020, Vang02g13160, Vang02g13300, Vang02g13360, Vang02g13450,
Vang02g13800, Vang02g13850, Vang02g14110, Vang02g14200, Vang02g14640, Vang02g14790, Vang02g15330, Vang02g15390, Vang02g15730, Vang0300s00040, Vang0300s00150, Vang0306s00010, Vang0308s00230, Vang0312s00070, Vang0312s00090, Vang0313s00020, Vang0318s00020, Vang0330s00040, Vang0332s00150, Vang0333s00110, Vang0335s00130, Vang0337s00140, Vang0337s00210, Vang0337s00240, Vang0345s00010,
Vang0345s00050, Vang0346s00080, Vang0347s00030, Vang0349s00120, Vang0352s00060, Vang0361s00120, Vang0361s00150, Vang0363s00090, Vang0367s00060, Vang0370s00120, Vang0374s00100, Vang0374s00130, Vang0376s00050, Vang0378s00140, Vang0380s00020, Vang0380s00180, Vang0393s00080, Vang0394s00190, Vang0394s00220, Vang03g00040, Vang03g00350, Vang03g01080, Vang03g01150, Vang03g01740, Vang03g02800,
Vang03g04190, Vang03g04500, Vang03g04630, Vang03g04810, Vang03g07540, Vang03g07710, Vang03g08420, Vang03g08550, Vang03g08720, Vang03g08760, Vang03g08950, Vang03g09000, Vang03g09030, Vang03g09300, Vang03g09310, Vang03g10330, Vang03g10430, Vang03g10510, Vang03g10990, Vang03g11900, Vang03g13250, Vang03g13340, Vang03g13480, Vang03g13770, Vang03g14040,
Vang03g14170, Vang03g14300, Vang03g14990, Vang03g15060, Vang03g15090, Vang03g15320, Vang03g15420, Vang03g15680, Vang03g15810, Vang03g17230, Vang03g17240, Vang03g17540, Vang03g17920, Vang0404s00130, Vang0407s00100, Vang0439s00060, Vang0439s00110, Vang0450s00020, Vang0453s00050, Vang0459s00140, Vang0461s00030, Vang0470s00070, Vang0472s00010, Vang0490s00120, Vang0492s00100,
Vang0497s00010, Vang04g00340, Vang04g00400, Vang04g00960, Vang04g01750, Vang04g01920, Vang04g02010, Vang04g02080, Vang04g02520, Vang04g02530, Vang04g02770, Vang04g02840, Vang04g02860, Vang04g02890, Vang04g03240, Vang04g03620, Vang04g03780, Vang04g03970, Vang04g04020, Vang04g04350, Vang04g04470, Vang04g04570, Vang04g04960, Vang04g05080, Vang04g05210,
Vang04g05260, Vang04g05370, Vang04g05940, Vang04g06030, Vang04g06100, Vang04g06240, Vang04g06440, Vang04g06500, Vang04g06620, Vang04g06940, Vang04g07090, Vang04g07260, Vang04g07420, Vang04g07500, Vang04g07790, Vang04g08530, Vang04g08690, Vang04g08820, Vang04g08850, Vang04g09390, Vang04g09410, Vang04g10350, Vang04g10360, Vang04g10570, Vang04g11130,
Vang04g11150, Vang04g11290, Vang04g11480, Vang04g11520, Vang04g11710, Vang04g12200, Vang04g12260, Vang04g13820, Vang04g14200, Vang04g14430, Vang04g14530, Vang04g14670, Vang04g14910, Vang04g15200, Vang04g15920, Vang04g16290, Vang04g16740, Vang04g16950, Vang04g17380, Vang04g17540, Vang04g17670, Vang04g17950, Vang0510s00010, Vang0531s00100, Vang0535s00040,
Vang0536s00030, Vang0537s00100, Vang0538s00020, Vang0548s00050, Vang0549s00050, Vang0556s00010, Vang0556s00060, Vang0556s00120, Vang0567s00090, Vang0568s00040, Vang0568s00080, Vang0581s00020, Vang0582s00050, Vang0589s00070, Vang0589s00090, Vang05g00530, Vang05g00660, Vang05g00780, Vang05g00950, Vang05g01270, Vang05g01670, Vang05g01690, Vang05g02210, Vang05g02910, Vang05g03200,
Vang05g03990, Vang05g04510, Vang05g04960, Vang05g06090, Vang05g06350, Vang05g06380, Vang05g06440, Vang05g06650, Vang05g07080, Vang05g07160, Vang05g07970, Vang05g09170, Vang05g09430, Vang05g09740, Vang05g10500, Vang05g10700, Vang0603s00050, Vang0607s00010, Vang0607s00060, Vang0612s00040, Vang0618s00050, Vang0623s00060, Vang0627s00080, Vang0628s00010, Vang0633s00030,
Vang0635s00050, Vang0636s00060, Vang0647s00030, Vang0669s00080, Vang0697s00070, Vang06g00790, Vang06g01030, Vang06g01130, Vang06g01220, Vang06g01370, Vang06g01720, Vang06g01990, Vang06g03120, Vang06g03360, Vang06g03870, Vang06g03930, Vang06g04530, Vang06g04550, Vang06g04580, Vang06g04660, Vang06g04750, Vang06g04810, Vang06g04970, Vang06g05270, Vang06g05480,
Vang06g05570, Vang06g05740, Vang06g05800, Vang06g06080, Vang06g06270, Vang06g06380, Vang06g06530, Vang06g06550, Vang06g06580, Vang06g06650, Vang06g06730, Vang06g07110, Vang06g07310, Vang06g08090, Vang06g08250, Vang06g08290, Vang06g08330, Vang06g08430, Vang06g09490, Vang06g10470, Vang06g11400, Vang06g11610, Vang06g11970, Vang06g12730, Vang06g13120,
Vang06g13200, Vang06g13210, Vang06g13370, Vang06g13610, Vang06g13700, Vang06g13780, Vang06g13900, Vang06g13990, Vang06g14150, Vang06g14700, Vang06g14860, Vang06g14960, Vang06g15050, Vang06g15510, Vang06g16270, Vang06g16550, Vang06g17120, Vang06g17210, Vang06g17250, Vang06g17500, Vang06g17650, Vang06g17780, Vang06g18310, Vang06g18420, Vang06g18510,
Vang06g18580, Vang06g18610, Vang06g18650, Vang06g18750, Vang06g18820, Vang06g18860, Vang06g18880, Vang06g19020, Vang06g19200, Vang06g19220, Vang06g19480, Vang06g19810, Vang06g20050, Vang06g20110, Vang06g20200, Vang06g20250, Vang06g20430, Vang06g21200, Vang06g21860, Vang06g22350, Vang06g22540, Vang06g22830, Vang06g22840, Vang06g23480, Vang06g23700,
Vang06g23960, Vang06g23990, Vang06g24290, Vang06g24480, Vang06g24790, Vang06g24960, Vang06g25730, Vang0716s00010, Vang0727s00050, Vang0731s00030, Vang0751s00040, Vang0752s00020, Vang07g00200, Vang07g00230, Vang07g00250, Vang07g00660, Vang07g01000, Vang07g01190, Vang07g01460, Vang07g01730, Vang07g02010, Vang07g02270, Vang07g02800, Vang07g02880, Vang07g02920,
Vang07g03590, Vang07g03720, Vang07g03840, Vang07g03960, Vang07g04280, Vang07g04350, Vang07g04510, Vang07g04620, Vang07g05290, Vang07g05340, Vang07g05540, Vang07g05660, Vang07g05970, Vang07g06640, Vang07g06930, Vang07g07040, Vang07g07490, Vang07g07590, Vang07g08040, Vang07g08050, Vang0810s00010, Vang0816s00020, Vang0847s00020, Vang0850s00010, Vang0852s00010,
Vang0857s00040, Vang0857s00060, Vang0863s00010, Vang0868s00060, Vang0871s00040, Vang0881s00010, Vang08g00730, Vang08g00880, Vang08g01280, Vang08g01330, Vang08g01400, Vang08g01550, Vang08g02360, Vang08g02380, Vang08g02420, Vang08g02570, Vang08g03800, Vang08g04080, Vang08g04440, Vang08g04590, Vang08g04740, Vang08g04790, Vang08g04800, Vang08g05410, Vang08g05520,
Vang08g05620, Vang08g05810, Vang08g06240, Vang08g07010, Vang0912s00010, Vang0930s00010, Vang0961s00050, Vang0963s00040, Vang0966s00040, Vang0972s00020, Vang0982s00050, Vang0994s00030, Vang09g00170, Vang09g00880, Vang09g01030, Vang09g01070, Vang09g02430, Vang09g02490, Vang09g02550, Vang09g04020, Vang09g04580, Vang09g04950, Vang09g05060, Vang09g05490, Vang09g05560,
Vang09g05740, Vang09g05770, Vang09g06000, Vang09g06420, Vang09g06480, Vang09g06510, Vang09g06960, Vang09g07930, Vang09g07940, Vang09g08410, Vang09g08480, Vang09g08550, Vang09g08720, Vang09g08740, Vang09g08830, Vang09g09040, Vang1031s00030, Vang1048s00010, Vang1078s00010, Vang1092s00020, Vang10g00090, Vang10g00180, Vang10g00240, Vang10g00430, Vang10g00470,
Vang10g01660, Vang10g01710, Vang10g01720, Vang10g01950, Vang10g02020, Vang10g02620, Vang10g02650, Vang10g03050, Vang10g03110, Vang10g04040, Vang10g04670, Vang10g04820, Vang10g04930, Vang10g05060, Vang10g05410, Vang10g05700, Vang10g06590, Vang10g06950, Vang1155s00010, Vang1188s00010, Vang11g00120, Vang11g00530, Vang11g00720, Vang11g00770, Vang11g00990,
Vang11g01340, Vang11g01650, Vang11g02210, Vang11g02260, Vang11g02310, Vang11g02530, Vang11g02680, Vang11g02700, Vang11g03240, Vang11g03310, Vang11g03560, Vang11g04330, Vang11g04680, Vang11g04700, Vang11g04730, Vang11g05010, Vang11g05020, Vang11g05990, Vang11g06010, Vang11g06510, Vang11g06760, Vang11g07010, Vang11g07300, Vang11g07500, Vang11g08150,
Vang11g08270, Vang11g08580, Vang11g08710, Vang11g09010, Vang11g09500, Vang11g09930, Vang11g10100, Vang11g10290, Vang11g10320, Vang11g10820, Vang11g10930, Vang11g11110, Vang11g11390, Vang11g11520, Vang11g11530, Vang11g11720, Vang11g12210, Vang11g12370, Vang11g12500, Vang11g12880, Vang11g13050, Vang11g13720, Vang11g13890, Vang11g14150, Vang11g14160,
Vang11g14170, Vang11g14220, Vang11g14730, Vang11g14770, Vang11g14920, Vang11g15510, Vang11g16200, Vang11g16220, Vang11g16390, Vang11g16490, Vang11g16590, Vang11g16760, Vang11g16960, Vang11g17050, Vang11g17100, Vang11g17540, Vang11g17800, Vang11g17920, Vang11g18350, Vang11g18710, Vang11g18760, Vang11g18870, Vang1206s00020, Vang1330s00010, Vang1494s00010,
Vang1749s00010, Vang1891s00010, Vang1897s00010

Regulon: Vang0172s00500 targets
